RNA processing > RNA splicing > spliceosome-associated non-snRNP MOS4-associated complex (MAC) > associated components > CRN/MAC10 component
Ostreococcus lucimarinus, MapMan bin assignment (Mercator4 X4, Ensembl Plants 39)

Identifier: 16.4.5.2.6
Parent bin: RNA processing > RNA splicing > spliceosome-associated non-snRNP MOS4-associated complex (MAC) > associated components

Genes assigned to this bin (1):
- OSTLU_36244 (predicted protein)
